Organism: Thermodesulfatator autotrophicus. Proteins placed by automatic annotation (unreviewed entries).

Sub-pathway: (S)-dihydroorotate from bicarbonate
Step 1 of 3: carbamoyl-phosphate synthase (glutamine-hydrolyzing) (EC 6.3.5.5); glutaminase (EC 3.5.1.2). Genes: carA (TH606_00310, A0A177EB86)
  hydrogencarbonate + L-glutamine + 2 ATP + H2O = carbamoyl phosphate + L-glutamate + 2 ADP + phosphate + 2 H(+) [RHEA:18633]
  L-glutamine + H2O = L-glutamate + NH4(+) [RHEA:15889]
Step 1 of 3: carbamoyl-phosphate synthase (glutamine-hydrolyzing) (EC 6.3.5.5); carbamoyl-phosphate synthase (ammonia) (EC 6.3.4.16). Genes: carB (TH606_06700, A0A177E6H2)
  hydrogencarbonate + L-glutamine + 2 ATP + H2O = carbamoyl phosphate + L-glutamate + 2 ADP + phosphate + 2 H(+) [RHEA:18633]
  hydrogencarbonate + NH4(+) + 2 ATP = carbamoyl phosphate + 2 ADP + phosphate + 2 H(+) [RHEA:18029]
Step 2 of 3: aspartate carbamoyltransferase (EC 2.1.3.2). Genes: pyrB (TH606_00125, A0A177EAE1)
  carbamoyl phosphate + L-aspartate = N-carbamoyl-L-aspartate + phosphate + H(+) [RHEA:20013]
Step 3 of 3: dihydroorotase (EC 3.5.2.3). Genes: pyrC (TH606_00120, A0A177E9V1)
  (S)-dihydroorotate + H2O = N-carbamoyl-L-aspartate + H(+) [RHEA:24296]

Sub-pathway: UMP from orotate
Step 1 of 2: orotate phosphoribosyltransferase (EC 2.4.2.10). Genes: pyrE (TH606_02955, A0A177E944)
  orotidine 5'-phosphate + diphosphate = orotate + 5-phospho-alpha-D-ribose 1-diphosphate [RHEA:10380]
Step 2 of 2: orotidine-5'-phosphate decarboxylase (EC 4.1.1.23). Genes: pyrF (TH606_04845, A0A177E7D7)
  orotidine 5'-phosphate + H(+) = UMP + CO2 [RHEA:11596]

Not placed at a step:
Member. Genes: pyrD (TH606_01400, A0A177E982)
  (S)-dihydroorotate + A = orotate + AH2 [RHEA:18073]
Other members. Genes: pyrK (TH606_01940, A0A177E8T1)

Pathway: UMP biosynthesis via de novo pathway (pyrimidine metabolism) in Thermodesulfatator autotrophicus.
